Organism: Comamonas thiooxydans. Proteins placed by automatic annotation (unreviewed entries).

Sub-pathway: L-leucine from 3-methyl-2-oxobutanoate
Step 1 of 4: 2-isopropylmalate synthase (EC 2.3.3.13). Genes: leuA (P608_14030, A0A0E3BTX0), leuA (P608_16340, A0A0E3BVB0), leuA (P608_14035, A0A0E3BZZ8)
  3-methyl-2-oxobutanoate + acetyl-CoA + H2O = (2S)-2-isopropylmalate + CoA + H(+) [RHEA:21524]
Step 2 of 4: 3-isopropylmalate dehydratase (EC 4.2.1.33). Genes: leuC (P608_00995, D8D464), leuD (P608_00990, A0A0E3C193)
  (2R,3S)-3-isopropylmalate = (2S)-2-isopropylmalate [RHEA:32287]
Step 3 of 4: 3-isopropylmalate dehydrogenase (EC 1.1.1.85). Genes: leuB (P608_00985, A0A454Y4M9)
  (2R,3S)-3-isopropylmalate + NAD(+) = 4-methyl-2-oxopentanoate + CO2 + NADH [RHEA:32271]
Step 4 of 4: branched-chain-amino-acid transaminase (EC 2.6.1.42). Genes: ilvE (P608_05415, A0A0E3C196)
  L-isoleucine + 2-oxoglutarate = (S)-3-methyl-2-oxopentanoate + L-glutamate [RHEA:24801]
  L-leucine + 2-oxoglutarate = 4-methyl-2-oxopentanoate + L-glutamate [RHEA:18321]
  L-valine + 2-oxoglutarate = 3-methyl-2-oxobutanoate + L-glutamate [RHEA:24813]

Pathway: L-leucine biosynthesis (amino-acid biosynthesis) in Comamonas thiooxydans.
